Organism: Loxia leucoptera. Proteins placed by automatic annotation (unreviewed entries).

Member: palmitoyl-CoA hydrolase (EC 3.1.2.2). Genes: Acot11 (LOXLEU_R00845, A0A7K9H371)
  hexadecanoyl-CoA + H2O = hexadecanoate + CoA + H(+) [RHEA:16645]
  tetradecanoyl-CoA + H2O = tetradecanoate + CoA + H(+) [RHEA:40119]
  dodecanoyl-CoA + H2O = dodecanoate + CoA + H(+) [RHEA:30135]
  butanoyl-CoA + H2O = butanoate + CoA + H(+) [RHEA:40111]
Other members. Genes: Tmem189 (LOXLEU_R09251, A0A7K9GV35)

Pathway: fatty acid metabolism (lipid metabolism) in Loxia leucoptera.
